indole-3-acetate inactivation VIII

Organism: Beta vulgaris subsp. vulgaris
Source: SugarbeetCyc enzyme list, placed on PMN pathways by enzyme name (computationally predicted pathway/genome database)

Reaction steps:
1. (indol-3-yl)acetate + L-phenylalanine + ATP => H+ + indole-3-acetyl-phenylalanine + AMP + diphosphate (EC 6.3; RXN-9084)
   enzyme: indole-3-acetyl-phenylalanine synthetase, encoded by BV7_164190_EYZP, BV9_223570_REIM, BV4_092550_DJHY, BV6_127590_KSTS
2. (indol-3-yl)acetate + L-valine + ATP => H+ + indole-3-acetyl-valine + AMP + diphosphate (EC 6.3; RXN-9083)
   enzyme: indole-3-acetyl-valine synthetase, encoded by BV9_223570_REIM, BV4_092550_DJHY, BV6_127590_KSTS
3. (indol-3-yl)acetate + L-glutamine + ATP => H+ + indole-3-acetyl-glutamine + AMP + diphosphate (EC 6.3; RXN-2948)
   enzyme: indole-3-acetyl-glutamine synthetase, encoded by BV7_164190_EYZP, BV4_092550_DJHY
   follows step 1
4. (indol-3-yl)acetate + L-glutamate + ATP => H+ + indole-3-acetyl-glutamate + AMP + diphosphate (EC 6.3; RXN-2947)
   enzyme: indole-3-acetyl-glutamate synthetase, encoded by BV7_164190_EYZP, BV9_223570_REIM, BV4_092550_DJHY, BV6_127590_KSTS
   follows step 1, 2
5. (indol-3-yl)acetate + L-aspartate + ATP => H+ + indole-3-acetyl-L-aspartate + AMP + diphosphate (EC 6.3; RXN-2946)
   enzyme: indole-3-acetyl-aspartate synthetase, encoded by BV7_164190_EYZP, BV9_223570_REIM, BV4_092550_DJHY, BV6_127590_KSTS
   follows step 1, 2, 3
6. (indol-3-yl)acetate + L-alanine + ATP => H+ + indole-3-acetyl-L-alanine + AMP + diphosphate (EC 6.3; RXN-2944)
   enzyme: indole-3-acetyl-alanine synthetase, encoded by BV7_164190_EYZP, BV4_092550_DJHY
   follows step 1, 2, 3, 4
7. (indol-3-yl)acetate + L-leucine + ATP => H+ + indole-3-acetyl-L-leucine + diphosphate + AMP (EC 6.3; RXN-2945)
   no enzyme is linked to this step in the database
   follows step 1, 2, 3, 4, 5

Genes (4): BV7_164190_EYZP, BV9_223570_REIM, BV4_092550_DJHY, BV6_127590_KSTS

Identifier: PWY-6219
Synonyms: IAA-amino acid conjugate biosynthesis; indole-3-acetyl-amino acid conjugate biosynthesis; IAA-amide conjugate biosynthesis
Pathway class: Indole-3-acetate Inactivation
Evidence in the reference record: experimental
References: PMID 15659623

Summary (from the reference record of this pathway):
Indole-3-acetic acid (IAA), a prevalent form of auxin, is an important phytohormone that affects many aspects of plant development throughout the whole plant life cycle. IAA also plays a crucial role in allowing plants to respond to the biotic and abiotic stimuli they encounter [PMID 15749753]. IAA is subject to a number of biochemical modifications that regulate its activity and allow plants to fine tune their levels of active auxin [PMID 15749753]. IAA can be conjugated to a number of amino acids through the activity of enzymes with structural similarity to the firefly luciferase family of adenylate forming enzymes [PMID 15659623]. Some of these amino acid modifications can be reversed through the activity of amido hydrolases [PMID 7792259, 10072397], suggesting that some compounds, such as IAA-alanine and IAA-leucine, are storage forms of auxin that can be metabolized to contribute to the pool of free auxin [PMID 15659623]. Other IAA-amino acid conjugates, such as IAA-aspartate, are targeted for further breakdown ([PMID 9733548] (see indole-3-acetate degradation IV) and act as intermediates in IAA catabolic pathways. Given the importance of auxin homeostatic maintenance, the transcripts encoding several IAA-amido synthetases are up-regulated in response to applications of free auxin (rev in [PMID 15659623]). Together with an array of other IAA-based modification pathways (see superpathway of indole-3-acetate conjugate biosynthesis), IAA-amino acid conjugation appears to play a vital role in regulating the active levels of a potent phytohormone.
